# D-Amino acid metabolism - Sulfurimonas marina
KEGG pathway smax00470
Organism: Sulfurimonas marina (Prokaryotes > Bacteria > Campylobacterota > Sulfurimonas)
Derived from the reference map by orthology, which does not show that the pathway is active here.
Only part of this genome's gene assignments is listed here.
Class: Metabolism > Metabolism of other amino acids

[Reactions]
- D-Alanine => D-Alanyl-D-alanine. ATP + 2 D-Alanine <=> ADP + Orthophosphate + D-Alanyl-D-alanine (R01150, EC 6.3.2.4). Catalysed by D-alanine-D-alanine ligase: FJR03_07005.
- D-Glutamine => D-Glutamate. D-Glutamine + H2O <=> D-Glutamate + Ammonia (R01579, EC 3.5.1.2). Catalysed by glutaminase: FJR03_05535; phosphoribosylformylglycinamidine synthase subunit PurQ / glutaminase: purQ (FJR03_02530).
- D-Glutamate => UDP-N-acetylmuramoyl-L-alanyl-D-glutamate. ATP + UDP-N-acetylmuramoyl-L-alanine + D-Glutamate <=> ADP + Orthophosphate + UDP-N-acetylmuramoyl-L-alanyl-D-glutamate (R02783, EC 6.3.2.9). Catalysed by UDP-N-acetylmuramoylalanine--D-glutamate ligase: FJR03_08470.
- N-Acetyl-D-glutamate <=> N-Acetyl-L-glutamate (R13097, EC 5.1.1.25). Catalysed by L-Ala-D/L-Glu epimerase / N-acetyl-D-glutamate racemase: FJR03_01870.
- L-Glutamate <=> D-Glutamate (R00260, EC 5.1.1.3). Catalysed by glutamate racemase: FJR03_08465.
- LL-2,6-Diaminoheptanedioate <=> meso-2,6-Diaminoheptanedioate (R02735, EC 5.1.1.7). Catalysed by diaminopimelate epimerase: FJR03_11175.
- meso-2,6-Diaminoheptanedioate => L-Lysine. meso-2,6-Diaminoheptanedioate <=> L-Lysine + CO2 (R00451, EC 4.1.1.20). Catalysed by diaminopimelate decarboxylase: lysA (FJR03_02435).
